Pathway: Galactose metabolism - Acidiphilium multivorum
KEGG pathway amv00052
Organism: Acidiphilium multivorum (Prokaryotes > Bacteria > Alphaproteobacteria > Acidiphilium)
The steps and any description are KEGG's general ones. This genome's genes are matched to them by orthology.
Only part of this genome's gene assignments is listed here.
Class: Metabolism > Carbohydrate metabolism

Galactose degradation, Leloir pathway, galactose => alpha-D-glucose-1P (module M00632, partly present):
1) D-Galactose <=> alpha-D-Galactose (R10619, EC 5.1.3.3). Catalysed by aldose 1-epimerase: mro (ACMV_08580).
2) alpha-D-Galactose => alpha-D-Galactose 1-phosphate. Reaction R01092.
3) alpha-D-Galactose 1-phosphate + UDP-glucose <=> UDP-alpha-D-galactose + D-Glucose 1-phosphate. Reaction R00955.
4) UDP-alpha-D-galactose <=> UDP-glucose. UDP-glucose <=> UDP-alpha-D-galactose (R00291, EC 5.1.3.2). Catalysed by UDP-glucose 4-epimerase: galE (ACMV_00240).

Further reactions:
- 2-Dehydro-3-deoxy-D-galactonate => 2-Dehydro-3-deoxy-6-phospho-D-galactonate. ATP + 2-Dehydro-3-deoxy-D-galactonate <=> ADP + 2-Dehydro-3-deoxy-6-phospho-D-galactonate (R03387, EC 2.7.1.58). Catalysed by 2-dehydro-3-deoxygalactonokinase: dgoK (ACMV_29230).
- 2-Dehydro-3-deoxy-6-phospho-D-galactonate => D-Glyceraldehyde 3-phosphate. 2-Dehydro-3-deoxy-6-phospho-D-galactonate <=> Pyruvate + D-Glyceraldehyde 3-phosphate (R01064, EC 4.1.2.21). Catalysed by 2-dehydro-3-deoxyphosphogalactonate aldolase: dgoA (ACMV_29220).
- D-Tagatose <=> D-Tagatose 6-phosphate. ATP + D-Tagatose <=> ADP + D-Tagatose 6-phosphate (R02927, EC 2.7.1.101). Catalysed by tagatose kinase: ACMV_05500.
- D-Glucose 1-phosphate <=> UDP-glucose. UTP + D-Glucose 1-phosphate <=> Diphosphate + UDP-glucose (R00289, EC 2.7.7.9). Catalysed by UTP--glucose-1-phosphate uridylyltransferase: ACMV_08650.
